Pancreatic cancer - Eulemur rufifrons (Bennett's brown lemur)
KEGG pathway eruf05212
Organism: Eulemur rufifrons (Bennett's brown lemur) (Eukaryotes > Animals > Mammals > Primates)
Derived from the reference map by orthology, which does not show that the pathway is active here.
Only part of this genome's gene assignments is listed here.
Class: Human Diseases > Cancer: specific types

Infiltrating ductal adenocarcinoma is the most common malignancy of the pancreas. When most investigators use the term 'pancreatic cancer' they are referring to pancreatic ductal adenocarcinoma (PDA). Normal duct epithelium progresses to infiltrating cancer through a series of histologically defined precursors (PanINs). The overexpression of HER-2/neu and activating point mutations in the K-ras gene occur early, inactivation of the p16 gene at an intermediate stage, and the inactivation of p53, SMAD4, and BRCA2 occur relatively late. Activated K-ras engages multiple effector pathways. Although EGF receptors are conventionally regarded as upstream activators of RAS proteins, they can also act as RAS signal transducers via RAS-induced autocrine activation of the EGFR family ligands. Moreover, PDA shows extensive genomic instability and aneuploidy. Telomere attrition and mutations in p53 and BRCA2 are likely to contribute to these phenotypes. Inactivation of the SMAD4 tumour suppressor gene leads to loss of the inhibitory influence of the transforming growth factor-beta signalling pathway.

## Interactions and regulation (reference wiring, genes placed by orthology)
Key: -> activation, -| inhibition, => induced expression, =| repressed expression, --- binding, -+- dissociation, ..> indirect effect, -/- lost interaction, ... state change.
KRAS -> PIK3CA group (PIK3CA, PIK3CB, PIK3CD, PIK3R2, PIK3R1, 138390622 [PIK3R1_2_3]); BRAF/RAF1/ARAF; RALGDS
BRAF/RAF1/ARAF -> MAP2K1 (phosphorylation)
MAP2K1 -> MAPK3/MAPK1; MAPK8/MAPK9/MAPK10 (phosphorylation)
RALGDS -> RALA/RALB
RALA/RALB -> RALBP1; PLD1/PLD2
PLD1/PLD2 -> Phosphatidate
RALBP1 -| RAC1 group (RAC1, CDC42, RAC2, RAC3)
Phosphatidylinositol-3,4,5-trisphosphate -> PIK3CA group; ARHGEF6; AKT2/AKT3/AKT1
ARHGEF6 -> RAC1/RAC2/RAC3
RAC1/RAC2/RAC3 -> NFKB1/RELA
AKT2/AKT3/AKT1 -> CHUK/IKBKB/IKBKG (phosphorylation)
AKT2/AKT3/AKT1 -| BAD; CASP9 (phosphorylation)
BAD -| BCL2L1/138378486 [BCL2L1]
CHUK/IKBKB/IKBKG -> NFKB1/RELA
EGF -> EGFR
EGFR --- ERBB2
the complex of ERBB2 + EGFR -> JAK1
the complex of ERBB2 + EGFR ..> PIK3CA group
PIK3CA group -> Phosphatidylinositol-3,4,5-trisphosphate
AKT2/AKT3/AKT1 -> BCL2L1/138378486 [BCL2L1]
AKT2/AKT3/AKT1 ..> NFKB1/RELA
AKT2/AKT3/AKT1 -> MTOR (phosphorylation)
MTOR -> RPS6KB2/RPS6KB1
NFKB1/RELA => VEGFA
JAK1 -> STAT3; STAT1 (phosphorylation)
STAT1 => VEGFA
STAT3 => VEGFA
CDK4/CDK6 --- CCND1
TP53 -/- CDKN1A; GADD45G/GADD45A/GADD45B; BAX; BAK1; DDB2; POLK
the complex of CDK4/CDK6 + CCND1 phosphorylates RB1
RB1 -+- E2F1/E2F2/E2F3
TGFB1/TGFB2/TGFB3 -> the complex of TGFBR1 + TGFBR2
the complex of TGFBR1 + TGFBR2 -> SMAD2/SMAD3 (phosphorylation)
SMAD2/SMAD3 --- SMAD4
TGFBR1 --- TGFBR2
BRCA2 --- RAD51

## Genes
PIK3CA (138386476): phosphatidylinositol-4,5-bisphosphate 3-kinase catalytic subunit alpha/beta/delta [K00922; EC 2.7.1.153]
PIK3CB (138386643): phosphatidylinositol-4,5-bisphosphate 3-kinase catalytic subunit alpha/beta/delta [K00922; EC 2.7.1.153]
PIK3CD (138390436): phosphatidylinositol-4,5-bisphosphate 3-kinase catalytic subunit alpha/beta/delta [K00922; EC 2.7.1.153]
PLD1 (138386490): phospholipase D1/2 [K01115; EC 3.1.4.4]
PLD2 (138392550): phospholipase D1/2 [K01115; EC 3.1.4.4]
CDK4 (138396296): cyclin-dependent kinase 4 [K02089; EC 2.7.11.22]
CDK6 (138377191): cyclin-dependent kinase 6 [K02091; EC 2.7.11.22]
BAD (138385370): Bcl-2-antagonist of cell death [K02158]
BAX (138374713): apoptosis regulator BAX [K02159]
NFKB1 (138394013): nuclear factor NF-kappa-B p105 subunit [K02580]
PIK3R2 (138388382): phosphoinositide-3-kinase regulatory subunit alpha/beta/delta [K02649]
138390622: phosphoinositide-3-kinase regulatory subunit alpha/beta/delta [K02649]
PIK3R1 (138398271): phosphoinositide-3-kinase regulatory subunit alpha/beta/delta [K02649]
POLK (138398430): DNA polymerase kappa [K03511; EC 2.7.7.7]
EGF (138375527): epidermal growth factor [K04357]
EGFR (138377172): epidermal growth factor receptor [K04361; EC 2.7.10.1]
BRAF (138377615): B-Raf proto-oncogene serine/threonine-protein kinase [K04365; EC 2.7.11.1]
RAF1 (138392974): RAF proto-oncogene serine/threonine-protein kinase [K04366; EC 2.7.11.1]
MAP2K1 (138392142): mitogen-activated protein kinase kinase 1 [K04368; EC 2.7.12.2]
MAPK3 (138394041): mitogen-activated protein kinase 1/3 [K04371; EC 2.7.11.24]
MAPK1 (138401920): mitogen-activated protein kinase 1/3 [K04371; EC 2.7.11.24]
TGFBR2 (138388072): TGF-beta receptor type-2 [K04388; EC 2.7.11.30]
RAC1 (138394525): Ras-related C3 botulinum toxin substrate 1 [K04392]
CDC42 (138389216): cell division control protein 42 [K04393]
CASP9 (138389168): caspase 9 [K04399; EC 3.4.22.62]
GADD45G (138387117): growth arrest and DNA-damage-inducible protein [K04402]
GADD45A (138389590): growth arrest and DNA-damage-inducible protein [K04402]
GADD45B (138402112): growth arrest and DNA-damage-inducible protein [K04402]
MAPK8 (138375976): mitogen-activated protein kinase 8/9/10 (c-Jun N-terminal kinase) [K04440; EC 2.7.11.24]
MAPK9 (138383512): mitogen-activated protein kinase 8/9/10 (c-Jun N-terminal kinase) [K04440; EC 2.7.11.24]
MAPK10 (138393970): mitogen-activated protein kinase 8/9/10 (c-Jun N-terminal kinase) [K04440; EC 2.7.11.24]
TP53 (138391902): tumor protein p53 [K04451]
AKT2 (138374757): RAC serine/threonine-protein kinase [K04456; EC 2.7.11.1]
AKT3 (138393399): RAC serine/threonine-protein kinase [K04456; EC 2.7.11.1]
AKT1 (138396936): RAC serine/threonine-protein kinase [K04456; EC 2.7.11.1]
CHUK (138376631): inhibitor of nuclear factor kappa-B kinase subunit alpha [K04467; EC 2.7.11.10]
RAD51 (138376877): DNA repair protein RAD51 [K04482]
SMAD2 (138383299): mothers against decapentaplegic homolog 2 [K04500]
SMAD4 (138383283): mothers against decapentaplegic homolog 4 [K04501]
CCND1 (138385387): G1/S-specific cyclin-D1 [K04503]
138378486: Bcl-2-like 1 (apoptosis regulator Bcl-X) [K04570]
BCL2L1 (138400811): Bcl-2-like 1 (apoptosis regulator Bcl-X) [K04570]
TGFBR1 (138388434): TGF-beta receptor type-1 [K04674; EC 2.7.11.30]
RPS6KB2 (138384686): ribosomal protein S6 kinase beta [K04688; EC 2.7.11.1]
RPS6KB1 (138392048): ribosomal protein S6 kinase beta [K04688; EC 2.7.11.1]
STAT3 (138392149): signal transducer and activator of transcription 3 [K04692]
RELA (138385332): transcription factor p65 [K04735]
ERBB2 (138392101): receptor tyrosine-protein kinase erbB-2 [K05083; EC 2.7.10.1]
VEGFA (138395934): vascular endothelial growth factor A [K05448]
ARHGEF6 (138377802): Rho guanine nucleotide exchange factor 6 [K05729]
RB1 (138382728): retinoblastoma-associated protein [K06618]
E2F3 (138399182): transcription factor E2F3 [K06620]
CDKN1A (138395295): cyclin-dependent kinase inhibitor 1A [K06625]
MTOR (138390449): serine/threonine-protein kinase mTOR [K07203; EC 2.7.11.1]
IKBKB (138393648): inhibitor of nuclear factor kappa-B kinase subunit beta [K07209; EC 2.7.11.10]
IKBKG (138378585): inhibitor of nuclear factor kappa-B kinase subunit gamma [K07210]
KRAS (138397627): GTPase KRas [K07827]
RALA (138377063): Ras-related protein Ral-A [K07834]
RALB (138386905): Ras-related protein Ral-B [K07835]
RAC2 (138396381): Ras-related C3 botulinum toxin substrate 2 [K07860]
RAC3 (138391813): Ras-related C3 botulinum toxin substrate 3 [K07861]
RALGDS (138388542): ral guanine nucleotide dissociation stimulator [K08732]
RALBP1 (138383394): RalA-binding protein 1 [K08773]
BRCA2 (138382767): breast cancer 2 susceptibility protein [K08775]
ARAF (138379095): A-Raf proto-oncogene serine/threonine-protein kinase [K08845; EC 2.7.11.1]
E2F2 (138389231): transcription factor E2F2 [K09389]
DDB2 (138385266): DNA damage-binding protein 2 [K10140]
JAK1 (138390678): Janus kinase 1 [K11217; EC 2.7.10.2]
STAT1 (138396299): signal transducer and activator of transcription 1 [K11220]
TGFB1 (138374428): transforming growth factor beta-1 [K13375]
TGFB2 (138375722): transforming growth factor beta-2 [K13376]
TGFB3 (138380743): transforming growth factor beta-3 [K13377]
BAK1 (138395333): Bcl-2 homologous antagonist/killer [K14021]
E2F1 (138400878): transcription factor E2F1 [K17454]
SMAD3 (138392131): mothers against decapentaplegic homolog 3 [K23605]
